One subsystem of EMBL GEMs Bradyrhizobium lablabi GAS522, a genome-scale metabolic model of Bradyrhizobium lablabi GAS522: 38 reactions and 39 genes.
The model file names no subsystems; reactions are grouped by the subsystem or pathway that their identifiers have in BiGG, VMH, KEGG or MetaCyc, so a group may be only a fragment of its pathway.

reaction | equation | compartment | EC | gene rule | PMID
Acetylornithine deacetylase | N2-Acetyl-L-ornithine + H2O → Acetate + Ornithine | cytosol | 3.5.1.16 | WP_074830917.1 | -
Ornithine carbamoyltransferase | Carbamoyl phosphate + Ornithine ⇌ L-Citrulline + H+ + Phosphate | cytosol | 2.1.3.3 | WP_074822485.1 | -
Argininosuccinate synthase | L-Aspartate + ATP + L-Citrulline → AMP + N(omega)-(L-Arginino)succinate + H+ + Diphosphate | cytosol | 6.3.4.5 | WP_074821415.1 | -
Argininosuccinate lyase | N(omega)-(L-Arginino)succinate ⇌ L-Arginine + Fumarate | cytosol | 4.3.2.1 | WP_074821415.1 or WP_074823134.1 or WP_074830261.1 | -
Arginine succinyltransferase | L-Arginine + Succinyl-CoA → CoA + H+ + N2-Succinyl-L-arginine | cytosol | 2.3.1.109 | - | -
Succinylarginine dihydrolase | 2 H+ + 2 H2O + N2-Succinyl-L-arginine → CO2 + 2 Ammonium + N2-Succinyl-L-ornithine | cytosol | 3.5.3.23 | WP_074831490.1 | -
Succinylornithine transaminase | 2-Oxoglutarate + N2-Succinyl-L-ornithine → L-Glutamate + N2-Succinyl-L-glutamate 5-semialdehyde | cytosol | 2.6.1.81 | WP_074831490.1 | -
N-acetylglutamate synthase | Acetyl-CoA + L-Glutamate → N-Acetyl-L-glutamate + CoA + H+ | cytosol | 2.3.1.1 | WP_074831324.1 | -
Acetylglutamate kinase | N-Acetyl-L-glutamate + ATP → N-Acetyl-L-glutamyl 5-phosphate + ADP | cytosol | 2.7.2.8 | WP_074820095.1 | -
N-acetyl-g-glutamyl-phosphate reductase | N-Acetyl-L-glutamate 5-semialdehyde + NADP+ + Phosphate ⇌ N-Acetyl-L-glutamyl 5-phosphate + H+ + NADPH | cytosol | 1.2.1.38 | WP_074829156.1 | -
Acetylornithine transaminase | N2-Acetyl-L-ornithine + 2-Oxoglutarate ⇌ N-Acetyl-L-glutamate 5-semialdehyde + L-Glutamate | cytosol | 2.6.1.11 | WP_074826765.1 or WP_074827285.1 or WP_074831490.1 | -
N-acetylornithine deacetylase | N-Acetyl-L-glutamate 5-semialdehyde + H2O → Acetate + L-Glutamate 5-semialdehyde | cytosol | - | WP_074830917.1 | -
L-glutamate 5-semialdehyde dehydratase (spontaneous) | L-Glutamate 5-semialdehyde → 1-Pyrroline-5-carboxylate + H+ + H2O | cytosol | - | none (spontaneous) | -
1-pyrroline-5-carboxylate dehydrogenase | 1-Pyrroline-5-carboxylate + 2 H2O + NAD+ → L-Glutamate + H+ + NADH | cytosol | 1.5.1.12 | WP_074819004.1 | -
Glutamate 5-kinase | ATP + L-Glutamate → ADP + L-Glutamate 5-phosphate | cytosol | 2.7.2.11 | WP_074831434.1 | -
Glutamate-5-semialdehyde dehydrogenase | L-Glutamate 5-phosphate + H+ + NADPH → L-Glutamate 5-semialdehyde + NADP+ + Phosphate | cytosol | 1.2.1.41 | WP_074821727.1 | -
2-keto-4-methylthiobutyrate transamination | L-Glutamate + 2-keto-4-methylthiobutyrate → 2-Oxoglutarate + L-Methionine | cytosol | 2.6.1.5, 2.6.1.57 | WP_074815175.1 | -
4-aminobutyrate transaminase | 4-Aminobutanoate + 2-Oxoglutarate → L-Glutamate + Succinic semialdehyde | cytosol | 2.6.1.19 | WP_074825926.1 or WP_074831490.1 | -
Gamma-hydroxybutyrate dehydrogenase (NADH) | H+ + NADH + Succinic semialdehyde ⇌ Gamma-hydroxybutyrate + NAD+ | cytosol | 1.1.1.61 | WP_074825029.1 | -
Succinate-semialdehyde dehydrogenase (NAD) | H2O + NAD+ + Succinic semialdehyde → 2 H+ + NADH + Succinate | cytosol | 1.2.1.24 | WP_074820729.1 or WP_074823147.1 or WP_074824419.1 or WP_079586869.1 or WP_083387651.1 | -
Succinate-semialdehyde dehydrogenase (NADP) | H2O + NADP+ + Succinic semialdehyde → 2 H+ + NADPH + Succinate | cytosol | 1.2.1.79 | WP_074820057.1 or WP_074820729.1 or WP_074824419.1 or WP_074826262.1 or WP_079586869.1 or WP_083387651.1 | -
Ornithine transaminase | 2-Oxoglutarate + Ornithine → L-Glutamate + L-Glutamate 5-semialdehyde | cytosol | 2.6.1.13 | WP_074826765.1 or WP_074827285.1 or WP_074831490.1 | -
Putrescine Transaminase | 2-Oxoglutarate + Putrescine → 4-Aminobutanal + L-Glutamate | cytosol | 2.6.1.82 | WP_074826765.1 | -
Aminobutyraldehyde dehydrogenase | 4-Aminobutanal + H2O + NAD+ → 4-Aminobutanoate + 2 H+ + NADH | cytosol | 1.2.1.3 | WP_074823527.1 or WP_074824419.1 | -
Pyrroline-5-carboxylate reductase | 1-Pyrroline-5-carboxylate + 2 H+ + NADPH → NADP+ + L-Proline | cytosol | 1.5.1.2 | WP_079586389.1 | -
Proline dehydrogenase | FAD + L-Proline → 1-Pyrroline-5-carboxylate + FADH2 + H+ | cytosol | 1.5.99.8 | WP_074819004.1 | -
Succinylglutamic semialdehyde dehydrogenase | H2O + NAD+ + N2-Succinyl-L-glutamate 5-semialdehyde → 2 H+ + NADH + N2-Succinyl-L-glutamate | cytosol | 1.2.1.71 | - | -
Succinylglutamate desuccinylase | H2O + N2-Succinyl-L-glutamate → L-Glutamate + Succinate | cytosol | 3.5.1.96 | - | -
Ornithine Decarboxylase | H+ + Ornithine → CO2 + Putrescine | cytosol | 4.1.1.17 | WP_074819349.1 or WP_074823408.1 | -
Spermidine synthase | S-Adenosylmethioninamine + Putrescine → 5-Methylthioadenosine + H+ + Spermidine | cytosol | 2.5.1.16 | WP_074818026.1 | -
5  methylthioadenosine phosphorylase | 5-Methylthioadenosine + Phosphate → Adenine + 5-Methylthio-5-deoxy-D-ribose 1-phosphate | cytosol | 2.4.2.28 | WP_074816167.1 | -
5-methylthioribose-1-phosphate isomerase | 5-Methylthio-5-deoxy-D-ribose 1-phosphate ⇌ 5-Methylthio-5-deoxy-D-ribulose 1-phosphate | cytosol | 5.3.1.23 | WP_074816165.1 | -
5-Methylthio-5-deoxy-D-ribulose 1-phosphate dehydratase | 5-Methylthio-5-deoxy-D-ribulose 1-phosphate → H2O + 2,3-diketo-5-methylthio-1-phosphopentane | cytosol | 4.2.1.109 | WP_074826986.1 | -
2 3 diketo 5 methylthio 1 phosphopentane degradation reaction | 3 H2O + 2,3-diketo-5-methylthio-1-phosphopentane → Formate + 6 H+ + Phosphate + 2-keto-4-methylthiobutyrate | cytosol | - | - | -
Adenosylmethionine decarboxylase | S-Adenosyl-L-methionine + H+ → S-Adenosylmethioninamine + CO2 | cytosol | 4.1.1.50 | - | -
Agmatinase | Agmatine + H2O → Putrescine + Urea | cytosol | 3.5.3.11 | WP_074818574.1 or WP_074820161.1 | -
Aminopeptidase (pro-gly) | H2O + L-Prolinylglycine → Glycine + L-Proline | cytosol | - | WP_074828774.1 or WP_074831252.1 | -
Carbamoyl-phosphate synthase (glutamine-hydrolysing) | 2 ATP + L-Glutamine + H2O + Bicarbonate → 2 ADP + Carbamoyl phosphate + L-Glutamate + 2 H+ + Phosphate | cytosol | 6.3.5.5 | WP_074819285.1 or WP_074819297.1 or WP_074822272.1 or (WP_074819285.1 and WP_074819297.1) | -

Subsystem: Arginine and proline metabolism